L-threonine biosynthesis in Blastomyces percursus

Class: Amino-acid biosynthesis. Proteins placed by automatic annotation (unreviewed entries).

Sub-pathway: L-threonine from L-aspartate
Step 2 of 5: aspartate-semialdehyde dehydrogenase (EC 1.2.1.11). Genes: ACJ73_03050 (A0A1J9Q9T9)
  L-aspartate 4-semialdehyde + phosphate + NADP(+) = 4-phospho-L-aspartate + NADPH + H(+) [RHEA:24284]
Step 3 of 5: homoserine dehydrogenase (EC 1.1.1.3). Genes: ACJ73_01948 (A0A1J9QDR2)
  L-homoserine + NADP(+) = L-aspartate 4-semialdehyde + NADPH + H(+) [RHEA:15761]
Step 4 of 5: homoserine kinase (EC 2.7.1.39). Genes: ACJ73_00639 (A0A1J9RK34)
  L-homoserine + ATP = O-phospho-L-homoserine + ADP + H(+) [RHEA:13985]

Not placed at a step:
Other members. Genes: ACJ73_07096 (A0A1J9Q092)
